IMP biosynthesis via salvage pathway in Collichthys lucidus

Class: Purine metabolism. Proteins placed by automatic annotation (unreviewed entries).

Sub-pathway: IMP from AMP
Step 1 of 1: AMP deaminase (EC 3.5.4.6). Genes: D9C73_004252 (A0A4U5U7B9), D9C73_004849 (A0A4U5UBH8), D9C73_008004 (A0A4U5UH24), D9C73_011220 (A0A4U5UQL5), D9C73_011588 (A0A4U5UQZ4)
  AMP + H2O + H(+) = IMP + NH4(+) [RHEA:14777]

Sub-pathway: IMP from hypoxanthine
Step 1 of 1: hypoxanthine phosphoribosyltransferase (EC 2.4.2.8). Genes: D9C73_006740 (A0A4U5UDT7), D9C73_007413 (A0A4U5UIL2)
  GMP + diphosphate = guanine + 5-phospho-alpha-D-ribose 1-diphosphate [RHEA:25424]
  IMP + diphosphate = hypoxanthine + 5-phospho-alpha-D-ribose 1-diphosphate [RHEA:17973]

Not placed at a step:
Other members. Genes: D9C73_004780 (A0A4U5UCM4)
